Cytochrome P450 11B2 (Cytochrome P450 11B3, mitochondrial, Cyp11b3, UniProt P30100)

Organism: Rattus norvegicus
EC: 1.14.15.4; 1.14.15.5

Function:
Converts 11-deoxycorticosterone into corticosterone, 18-hydroxycorticosterone, and aldosterone. Also can catalyze the conversion of 11-deoxycortisol to cortisol, 18-hydroxycortisol and cortisone.

Reactions catalysed:
18-Hydroxycorticosterone + Oxygen + Reduced adrenal ferredoxin => Aldosterone + 2 Water + Oxidized adrenal ferredoxin
Progesterone + Oxygen + Reduced adrenal ferredoxin => 11b-Hydroxyprogesterone + Water + Oxidized adrenal ferredoxin